Pentose phosphate pathway in Oceanisphaera profunda SM1222

Genome GCF_002157895.1 (Gammaproteobacteria); 4 of 8 orthologous groups present.

- Pgl, 6-phosphogluconolactonase (COG0363; EC 3.1.1.31): CBP31_RS01655 (WP_087034579.1, 264 aa)
  6-phospho-D-glucono-1,5-lactone + H2O = 6-phospho-D-gluconate + H(+)
- Rpe, Ribulose-5-phosphate 3-epimerase (COG0036; EC 5.1.3.1): CBP31_RS04370 (WP_087035044.1, 225 aa)
  D-ribulose 5-phosphate = D-xylulose 5-phosphate
- TktA, Transketolase (COG0021; EC 2.2.1.1): CBP31_RS13815 (WP_087038250.1, 666 aa)
  D-sedoheptulose 7-phosphate + D-glyceraldehyde 3-phosphate = aldehydo-D-ribose 5-phosphate + D-xylulose 5-phosphate
- TalB, Transaldolase (COG0176; EC 2.2.1.2): CBP31_RS12395 (WP_087037735.1, 319 aa)
  D-sedoheptulose 7-phosphate + D-glyceraldehyde 3-phosphate = D-erythrose 4-phosphate + beta-D-fructose 6-phosphate
Not found in this genome: Zwf (COG0364), Gnd (COG0362), RpiA (COG0120), RpiB (COG0698)
